Vancomycin resistance - Allocoprobacillus halotolerans
KEGG pathway ahq01502
Organism: Allocoprobacillus halotolerans (Prokaryotes > Bacteria > other Bacillota > Allocoprobacillus)
The steps and any description are KEGG's general ones. This genome's genes are matched to them by orthology.
Class: Human Diseases > Drug resistance: antimicrobial

Vancomycin (VCM) is a glycopeptide antibiotic agent that inhibits the synthesis of peptidolgycan in the production of bacterial cell walls. It is active in most Gram-positive bacteria and acts by binding to the D-Ala-D-Ala C-terminus of pentapeptide, thus blocking the addition of subunits to the peptidoglycan backbone. The resistance to VCM was first described among enterococci in the late 1980s in Europe. Subsequently, vancomycin-resistant enteococci (VRE) have been observed in many countries. The genes encoding resistance are carried on plasmids that can tranfer themselves from cell to cell and on tranponsons that can jump from plamids to the chromosome. Up to now, at least six resistance operon types are characterized, namely VanA, VanB, VanC, VanD, VanE and VanG. The VanA and VanB operons are detected on plasmids or in the chromosome, whereas the rest are found in the chromosome. In addition, Streptomyces, which is non-pathogenic, non-glycopeptide-producing actinomycete, also shows high-level resistance to VCM. In Streptomyces, novel genes (vanK and vanJ) are characterized with no counterparts found in the resistance clusters of pathogenic bacteria. The expression of vancomycin resistance pathway is induced by the VanS-VanR two component system, and D-Ala-D-Lac or D-Ala-D-Ser dipsipeptides are formed in place of D-Ala-D-Ala dipeptide. Thus, VCM cannot bind to pentadepsipeptide[D-Lac] or pentadepsipeptide[D-Ser]. The D-Ala-D-Lac variation shows high levels of resistance to VCM, especially in VanA type, wheras the D-Ala-D-Ser variation shows low levels of resistance. The modified pepidoglycan can interact with cross-linking enzymes (PBPs), thus cell wall is successfully formed.

Interactions and regulation (reference wiring, genes placed by orthology):
- Vancomycin is linked to NMU03_13405 [vanSC]/NMU03_00560 [vanSC] (relation type not given).
- NMU03_13405 [vanSC]/NMU03_00560 [vanSC] activates vanR/NMU03_07960 [vanRC] by phosphorylation.
- vanR/NMU03_07960 [vanRC] induces expression of NMU03_13415 [vanXY] and NMU03_08315 [vanY]/NMU03_14535 [vanY]/NMU03_15800 [vanY].

Genes:
- NMU03_13405: HAMP domain-containing histidine kinase [K18350; EC 2.7.13.3]
- NMU03_00560: HAMP domain-containing histidine kinase [K18350; EC 2.7.13.3]
- NMU03_07960: response regulator transcription factor [K18349]
- vanR (NMU03_13400): VanR-ABDEGLN family response regulator transcription factor [K18349]
- NMU03_08940: D-alanine--D-alanine ligase [K01921; EC 6.3.2.4]
- NMU03_10270: ATP-grasp domain-containing protein [K01921; EC 6.3.2.4]
- alr (NMU03_12425): alanine racemase [K01775; EC 5.1.1.1]
- vanT (NMU03_13425): serine racemase VanT catalytic subunit [K01775; EC 5.1.1.1]
- NMU03_08935: UDP-N-acetylmuramoyl-tripeptide--D-alanyl-D-alanine ligase [K01929; EC 6.3.2.10]
- murG (NMU03_11865): undecaprenyldiphospho-muramoylpentapeptide beta-N-acetylglucosaminyltransferase [K02563; EC 2.4.1.227]
- NMU03_13415: D-alanyl-D-alanine carboxypeptidase family protein [K18866; EC 3.4.13.22, 3.4.17.14]
- NMU03_08315: D-alanyl-D-alanine carboxypeptidase family protein [K07260; EC 3.4.17.14]
- NMU03_14535: M15 family metallopeptidase [K07260; EC 3.4.17.14]
- NMU03_15800: M15 family metallopeptidase [K07260; EC 3.4.17.14]
